Dimethylallyl diphosphate biosynthesis in Vibrio proteolyticus NBRC 13287

Class: Isoprenoid biosynthesis. Proteins placed by automatic annotation (unreviewed entries).

Sub-pathway: dimethylallyl diphosphate from (2E)-4-hydroxy-3-methylbutenyl diphosphate
Step 1 of 1: 4-hydroxy-3-methylbut-2-enyl diphosphate reductase (EC 1.17.7.4). Genes: ispH (VPR01S_09_00290, U3A1T2)
  dimethylallyl diphosphate + 2 oxidized [2Fe-2S]-[ferredoxin] + H2O = (2E)-4-hydroxy-3-methylbut-2-enyl diphosphate + 2 reduced [2Fe-2S]-[ferredoxin] + 2 H(+) [RHEA:24825]
  isopentenyl diphosphate + 2 oxidized [2Fe-2S]-[ferredoxin] + H2O = (2E)-4-hydroxy-3-methylbut-2-enyl diphosphate + 2 reduced [2Fe-2S]-[ferredoxin] + 2 H(+) [RHEA:24488]
